Chromatin organisation > post-translational histone modification > PRC1 bifunctional histone ubiquitination and methylation reader complex > associated factors
Beta vulgaris, MapMan bin assignment (PLAZA 5.0)

Identifier: 12.3.6.2
Parent bin: Chromatin organisation > post-translational histone modification > PRC1 bifunctional histone ubiquitination and methylation reader complex
Child terms with annotated genes: Chromatin organisation > post-translational histone modification > PRC1 bifunctional histone ubiquitination and methylation reader complex > associated factors > methylation reader (SHL/EBS) (2); Chromatin organisation > post-translational histone modification > PRC1 bifunctional histone ubiquitination and methylation reader complex > associated factors > methylation reader (Alfin) (6); Chromatin organisation > post-translational histone modification > PRC1 bifunctional histone ubiquitination and methylation reader complex > associated factors > regulatory protein (VAL) (3)

Chromatin organisation > post-translational histone modification > PRC1 bifunctional histone ubiquitination and methylation reader complex > associated factors > methylation reader (SHL/EBS) (2):
EL10Ac8g20127, EL10Ac9g21685

Chromatin organisation > post-translational histone modification > PRC1 bifunctional histone ubiquitination and methylation reader complex > associated factors > methylation reader (Alfin) (6):
EL10Ac1g01453, EL10Ac4g08875, EL10Ac5g12556, EL10Ac6g13959, EL10Ac7g16392, EL10Ac8g19143

Chromatin organisation > post-translational histone modification > PRC1 bifunctional histone ubiquitination and methylation reader complex > associated factors > regulatory protein (VAL) (3):
EL10Ac7g15850, EL10Ac7g17099, EL10Ac8g20616
